A KEGG organism pathway
Organism: Aquarana catesbeiana (American bullfrog) (Eukaryotes > Animals > Amphibians > Anura)
Projected from a reference pathway through KEGG orthologs, so not all of it need apply to this organism.

## Reaction sequence 1 (genes listed for only part of it)
1. D-Glucose 1-phosphate => UDP-glucose. UTP + D-Glucose 1-phosphate <=> Diphosphate + UDP-glucose (R00289, EC 2.7.7.9). Catalysed by UTP--glucose-1-phosphate uridylyltransferase: UGP2 (141140731).
2. UDP-glucose => Amylose. UDP-glucose + Amylose <=> UDP + Amylose (R00292, EC 2.4.1.11). Catalysed by glycogen synthase: GYS1 (141110970), GYS2 (141132693); glycogenin: 141113483, GYG1 (141139609).
3. From the substrate of step 1: D-Glucose 1-phosphate => ADP-glucose. Reaction R00948. No gene is listed for this step.
4. ADP-glucose => Amylose. Reaction R02421. No gene is listed for this step.
5. Amylose <=> Starch (R02110, EC 2.4.1.18). Catalysed by 1,4-alpha-glucan branching enzyme: GBE1 (141129177).

## Reaction sequence 2
1. Starch => D-Glucose 1-phosphate. Starch + Orthophosphate <=> Amylose + D-Glucose 1-phosphate (R02111, EC 2.4.1.1). Catalysed by glycogen phosphorylase: PYGM (141112346), PYGL (141117713), PYGB (141140608); glycogen debranching enzyme: AGL (141103563).
2. D-Glucose 1-phosphate <=> D-Glucose 6-phosphate (R08639, EC 5.4.2.2). Catalysed by phosphoglucomutase: PGM1 (141103816).

## Further reactions
- D-Glucose => D-Glucose 6-phosphate. ATP + D-Glucose <=> ADP + D-Glucose 6-phosphate (R00299, EC 2.7.1.1, 2.7.1.2). Catalysed by hexokinase: 141106072; glucokinase: GCK (141133067).
- D-Glucose 6-phosphate => D-Glucose. D-Glucose 6-phosphate + H2O <=> D-Glucose + Orthophosphate (R00303, EC 3.1.3.9). Catalysed by glucose-6-phosphatase: G6PC3 (141114215), G6PC1 (141114433).
- alpha,alpha-Trehalose => D-Glucose. alpha,alpha-Trehalose + H2O <=> 2 D-Glucose (R00010, EC 3.2.1.28). Catalysed by alpha,alpha-trehalase: TREH (141110844).
- D-Glucose 6-phosphate <=> D-Fructose 6-phosphate (R00771, EC 5.3.1.9). Catalysed by glucose-6-phosphate isomerase: GPI (141112733).
- D-Glucose 1-phosphate => alpha-D-Glucose 1,6-bisphosphate. 3-Phospho-D-glyceroyl phosphate + D-Glucose 1-phosphate <=> 3-Phospho-D-glycerate + alpha-D-Glucose 1,6-bisphosphate (R01660, EC 2.7.1.106). Catalysed by glucose-1,6-bisphosphate synthase: PGM2L1 (141126778).
- Cellobiose => D-Glucose. Cellobiose + H2O <=> 2 D-Glucose (R00306, EC 3.2.1.21). Catalysed by beta-glucosidase: 141128363; beta-glucosidase: 141116857.
- Cellodextrin => Cellobiose + D-Glucose. Cellodextrin + (n-2) H2O <=> (n-2) D-Glucose + Cellobiose (R02887, EC 3.2.1.21). Catalysed by beta-glucosidase: 141128363; beta-glucosidase: 141116857.
- Starch => D-Glucose. Starch + H2O <=> D-Glucose + Starch (R01790, EC 3.2.1.3). Catalysed by maltase-glucoamylase: SI (141139731).
- Starch <=> Dextrin + Maltose (R02112, EC 3.2.1.1). Catalysed by alpha-amylase: 141102525.
- Maltose => D-Glucose. Maltose + H2O <=> 2 D-Glucose (R00028, EC 3.2.1.20). Catalysed by maltase-glucoamylase: SI; lysosomal alpha-glucosidase: 141114481, GAA (141114495); neutral alpha-glucosidase C: GANC (141116979).
- Dextrin => D-Glucose. Dextrin + H2O <=> D-Glucose + Dextrin (R01791, EC 3.2.1.3). Catalysed by maltase-glucoamylase: SI.
- Maltodextrin => Maltose. Maltodextrin + H2O <=> Maltose (R11262, EC 3.2.1.1). Catalysed by alpha-amylase: 141102525.
- UDP-glucose => D-Glucose 1-phosphate. UDP-glucose + H2O <=> UMP + D-Glucose 1-phosphate (R00287, EC 3.6.1.9). Catalysed by ectonucleotide pyrophosphatase/phosphodiesterase family member 1/3: ENPP3 (141140282), ENPP1 (141140283).
- Sucrose => D-Glucose + D-Fructose. Sucrose + H2O <=> D-Fructose + D-Glucose (R00801, EC 3.2.1.20). Catalysed by maltase-glucoamylase: SI; lysosomal alpha-glucosidase: 141114481, GAA; neutral alpha-glucosidase C: GANC.
- D-Fructose => D-Fructose 6-phosphate. ATP + D-Fructose <=> ADP + D-Fructose 6-phosphate (R00760, EC 2.7.1.1). Catalysed by hexokinase: 141106072.
- beta-D-Glucoside => D-Glucose. beta-D-Glucoside + H2O <=> D-Glucose + ROH (R03527, EC 3.2.1.21). Catalysed by beta-glucosidase: 141128363; beta-glucosidase: 141116857.

## Other genes on the map
- PGM2 (141116535): phosphoglucomutase / phosphopentomutase [K15779; EC 5.4.2.2, 5.4.2.7]

This pathway is Starch and sucrose metabolism - Aquarana catesbeiana (American bullfrog).
KEGG pathway acat00500
Class: Metabolism > Carbohydrate metabolism

## Modules complete in this genome
- Glycogen degradation, glycogen => glucose-6P (M00855)
- Glycogen biosynthesis, glucose-1P => glycogen/starch (M00854)
